Vesicle trafficking > post-Golgi trafficking > vesicle tethering > TRAPP-II complex-specific components
Digitaria exilis, MapMan bin assignment (PLAZA 5.0)

Identifier: 22.3.4.6
Parent bin: Vesicle trafficking > post-Golgi trafficking > vesicle tethering
Child terms with annotated genes: Vesicle trafficking > post-Golgi trafficking > vesicle tethering > TRAPP-II complex-specific components > component TRS120/VAN4 (2); Vesicle trafficking > post-Golgi trafficking > vesicle tethering > TRAPP-II complex-specific components > component TRS130/CLUB (3); Vesicle trafficking > post-Golgi trafficking > vesicle tethering > TRAPP-II complex-specific components > component TRAPPC2L (2); Vesicle trafficking > post-Golgi trafficking > vesicle tethering > TRAPP-II complex-specific components > component TRAPPC13 (2); Vesicle trafficking > post-Golgi trafficking > vesicle tethering > TRAPP-II complex-specific components > plant-specific component TRIPP (3)

Vesicle trafficking > post-Golgi trafficking > vesicle tethering > TRAPP-II complex-specific components > component TRS120/VAN4 (2):
Dexi7B01G0012400, Dexi7A01G0011710

Vesicle trafficking > post-Golgi trafficking > vesicle tethering > TRAPP-II complex-specific components > component TRS130/CLUB (3):
- Dexi4A01G0007910
- Dexi4B01G0008250
- Dexi4B01G0008340

Vesicle trafficking > post-Golgi trafficking > vesicle tethering > TRAPP-II complex-specific components > component TRAPPC2L (2):
Dexi2A01G0024610, Dexi2B01G0023350

Vesicle trafficking > post-Golgi trafficking > vesicle tethering > TRAPP-II complex-specific components > component TRAPPC13 (2):
- Dexi9B01G0018820
- Dexi9A01G0019300

Vesicle trafficking > post-Golgi trafficking > vesicle tethering > TRAPP-II complex-specific components > plant-specific component TRIPP (3):
- Dexi3A01G0030180
- Dexi3B01G0031450
- Dexi6A01G0003500
